Pyridoxine 5'-phosphate biosynthesis in Proteus vulgaris

Class: Cofactor biosynthesis. Proteins placed by automatic annotation (unreviewed entries).

Sub-pathway: pyridoxine 5'-phosphate from D-erythrose 4-phosphate
Step 1 of 5: erythrose-4-phosphate dehydrogenase (EC 1.2.1.72). Genes: epd (GTH24_04175, A0A6G6SEK5)
  D-erythrose 4-phosphate + NAD(+) + H2O = 4-phospho-D-erythronate + NADH + 2 H(+) [RHEA:12056]
Step 2 of 5: 4-phosphoerythronate dehydrogenase (EC 1.1.1.290). Genes: pdxB (GTH24_12720, A0A6G6SJ13)
  4-phospho-D-erythronate + NAD(+) = (R)-3-hydroxy-2-oxo-4-phosphooxybutanoate + NADH + H(+) [RHEA:18829]
Step 3 of 5: phosphoserine transaminase (EC 2.6.1.52). Genes: serC (GTH24_06125, A0A6G6SI36)
  4-(phosphooxy)-L-threonine + 2-oxoglutarate = (R)-3-hydroxy-2-oxo-4-phosphooxybutanoate + L-glutamate [RHEA:16573]
  O-phospho-L-serine + 2-oxoglutarate = 3-phosphooxypyruvate + L-glutamate [RHEA:14329]
Step 4 of 5: 4-hydroxythreonine-4-phosphate dehydrogenase (EC 1.1.1.262). Genes: pdxA (GTH24_16380, A0A6G6SLF7)
  4-(phosphooxy)-L-threonine + NAD(+) = 3-amino-2-oxopropyl phosphate + CO2 + NADH [RHEA:32275]
Step 5 of 5: pyridoxine 5'-phosphate synthase (EC 2.6.99.2). Genes: pdxJ (GTH24_13255, A0A6G6SLY6)
  3-amino-2-oxopropyl phosphate + 1-deoxy-D-xylulose 5-phosphate = pyridoxine 5'-phosphate + phosphate + 2 H2O + H(+) [RHEA:15265]
